A KEGG organism pathway
Organism: Xiashengella succiniciproducens (Prokaryotes > Bacteria > Bacteroidota > Xiashengella)
The steps and any description are KEGG's general ones. This genome's genes are matched to them by orthology.

Reaction sequence 1:
Step 1: alpha-D-Glucose => alpha-D-Glucose 6-phosphate. ATP + alpha-D-Glucose <=> ADP + alpha-D-Glucose 6-phosphate (R01786, EC 2.7.1.2). Catalysed by glucokinase: M9189_05580.
Step 2: alpha-D-Glucose 6-phosphate <=> D-Fructose 6-phosphate (R13199, EC 5.3.1.9). Catalysed by glucose-6-phosphate isomerase: M9189_01050.
Step 3: D-Fructose 6-phosphate => D-Fructose 1,6-bisphosphate. ATP + D-Fructose 6-phosphate <=> ADP + D-Fructose 1,6-bisphosphate (R00756, EC 2.7.1.11). Catalysed by 6-phosphofructokinase 1: pfkA (M9189_01715); ATP-dependent phosphofructokinase / diphosphate-dependent phosphofructokinase: M9189_00285.
Step 4: D-Fructose 1,6-bisphosphate <=> Glycerone phosphate + D-Glyceraldehyde 3-phosphate (R01068, EC 4.1.2.13). Catalysed by fructose-bisphosphate aldolase, class II: M9189_08925.
Step 5: Glycerone phosphate <=> D-Glyceraldehyde 3-phosphate. D-Glyceraldehyde 3-phosphate <=> Glycerone phosphate (R01015, EC 5.3.1.1). Catalysed by triosephosphate isomerase (TIM): tpiA (M9189_06545).
Step 6: D-Glyceraldehyde 3-phosphate <=> 3-Phospho-D-glyceroyl phosphate. D-Glyceraldehyde 3-phosphate + Orthophosphate + NAD+ <=> 3-Phospho-D-glyceroyl phosphate + NADH + H+ (R01061, EC 1.2.1.12). Catalysed by glyceraldehyde 3-phosphate dehydrogenase (phosphorylating): gap (M9189_10370).
Step 7: 3-Phospho-D-glyceroyl phosphate <=> 3-Phospho-D-glycerate. ATP + 3-Phospho-D-glycerate <=> ADP + 3-Phospho-D-glyceroyl phosphate (R01512, EC 2.7.2.3). Catalysed by phosphoglycerate kinase: M9189_12225.
Step 8: 3-Phospho-D-glycerate <=> 2-Phospho-D-glycerate. 2-Phospho-D-glycerate <=> 3-Phospho-D-glycerate (R01518, EC 5.4.2.12). Catalysed by 2,3-bisphosphoglycerate-independent phosphoglycerate mutase: gpmI (M9189_11115); 2,3-bisphosphoglycerate-independent phosphoglycerate mutase: M9189_07275.
Step 9: 2-Phospho-D-glycerate <=> Phosphoenolpyruvate. 2-Phospho-D-glycerate <=> Phosphoenolpyruvate + H2O (R00658, EC 4.2.1.11). Catalysed by enolase 1/2/3: eno (M9189_02815).
Step 10: Phosphoenolpyruvate => Pyruvate. ATP + Pyruvate <=> ADP + Phosphoenolpyruvate (R00200, EC 2.7.1.40). Catalysed by pyruvate kinase: pyk (M9189_06595).

Further reactions:
- Oxaloacetate => Phosphoenolpyruvate. ATP + Oxaloacetate <=> ADP + Phosphoenolpyruvate + CO2 (R00341, EC 4.1.1.49). Catalysed by phosphoenolpyruvate carboxykinase (ATP): pckA (M9189_06580).
- Pyruvate <=> Acetyl-CoA. 2 Reduced ferredoxin + Acetyl-CoA + CO2 + 2 H+ <=> 2 Oxidized ferredoxin + Pyruvate + CoA (R01196, EC 1.2.7.1, 1.2.7.11). Catalysed by 2-oxoglutarate/2-oxoacid ferredoxin oxidoreductase subunit alpha: M9189_02490, M9189_10220; 2-oxoglutarate/2-oxoacid ferredoxin oxidoreductase subunit beta: M9189_02495, M9189_10215; pyruvate-ferredoxin/flavodoxin oxidoreductase: nifJ (M9189_09215).
- Enzyme N6-(dihydrolipoyl)lysine <=> Enzyme N6-(lipoyl)lysine. Enzyme N6-(dihydrolipoyl)lysine + NAD+ <=> Enzyme N6-(lipoyl)lysine + NADH + H+ (R07618, EC 1.8.1.4). Catalysed by dihydrolipoyl dehydrogenase: M9189_03425, lpdA (M9189_09180).
- alpha-D-Glucose <=> beta-D-Glucose (R01602, EC 5.1.3.3). Catalysed by aldose 1-epimerase: M9189_01950, M9189_06505.
- beta-D-Glucose => beta-D-Glucose 6-phosphate. ATP + beta-D-Glucose <=> ADP + beta-D-Glucose 6-phosphate (R01600, EC 2.7.1.2). Catalysed by glucokinase: M9189_05580.
- alpha-D-Glucose 6-phosphate <=> beta-D-Glucose 6-phosphate (R02739, EC 5.3.1.9). Catalysed by glucose-6-phosphate isomerase: M9189_01050.
- alpha-D-Glucose 6-phosphate <=> beta-D-Fructose 6-phosphate (R02740, EC 5.3.1.9). Catalysed by glucose-6-phosphate isomerase: M9189_01050.
- D-Fructose 6-phosphate <=> D-Fructose 1,6-bisphosphate. Diphosphate + D-Fructose 6-phosphate <=> Orthophosphate + D-Fructose 1,6-bisphosphate (R00764, EC 2.7.1.90). Catalysed by diphosphate-dependent phosphofructokinase: M9189_06790; ATP-dependent phosphofructokinase / diphosphate-dependent phosphofructokinase: M9189_00285.
- Pyruvate <=> Phosphoenolpyruvate. ATP + Pyruvate + Orthophosphate <=> AMP + Phosphoenolpyruvate + Diphosphate (R00206, EC 2.7.9.1). Catalysed by pyruvate, orthophosphate dikinase: ppdK (M9189_09205).
- Acetaldehyde <=> Acetate. Acetaldehyde + NAD+ + H2O <=> Acetate + NADH + H+ (R00710, EC 1.2.1.3). Catalysed by aldehyde dehydrogenase (NAD+): M9189_07715.
- D-Glucose 1-phosphate => alpha-D-Glucose. D-Glucose 1-phosphate + H2O <=> alpha-D-Glucose + Orthophosphate (R00947, EC 3.1.3.10). Catalysed by glucose-1-phosphatase: M9189_00760.
- D-Glucose 1-phosphate <=> alpha-D-Glucose 6-phosphate (R00959, EC 5.4.2.2). Catalysed by phosphoglucomutase: M9189_06630.

Name of this pathway: Glycolysis / Gluconeogenesis - Xiashengella succiniciproducens
KEGG pathway alkq00010
Class: Metabolism > Carbohydrate metabolism

Modules complete in this genome:
- Glycolysis, core module involving three-carbon compounds (M00002)
- Glycolysis (Embden-Meyerhof pathway), glucose => pyruvate (M00001)
- Pyruvate oxidation, pyruvate => acetyl-CoA (M00307)
